Organism: Brassica oleracea
Source: MapMan bin assignment (PLAZA 5.0)

Genes assigned to this bin (3):
- BolC2t09935H
- BolC3t16064H
- BolC9t53144H

MapMan bin: Solute transport > primary active transport > V-type ATPase complex > peripheral V1 subcomplex > subunit F
Identifier: 24.1.1.2.6
Parent bin: Solute transport > primary active transport > V-type ATPase complex > peripheral V1 subcomplex
